# RNA processing > pre-mRNA splicing > U2-type-intron-specific major spliceosome > U2 small nuclear ribonucleoprotein particle (snRNP) > splicing factor 3A complex > component SF3A2

Organism: Brachypodium distachyon
Source: MapMan bin assignment (PLAZA 5.0)

Genes assigned to this bin (1):
- LOC100823915 (splicing factor 3A subunit 2)

Identifier: 16.2.1.2.3.2
Parent bin: RNA processing > pre-mRNA splicing > U2-type-intron-specific major spliceosome > U2 small nuclear ribonucleoprotein particle (snRNP) > splicing factor 3A complex
